# Nonribosomal peptide structures - Sulfurospirillum barnesii
KEGG pathway sba01054
Organism: Sulfurospirillum barnesii (Prokaryotes > Bacteria > Campylobacterota > Sulfurospirillum)
The steps and any description are KEGG's general ones. This genome's genes are matched to them by orthology.
Class: Metabolism > Metabolism of terpenoids and polyketides

Genes:
- Sulba_0071: aspartate racemase [K01779; EC 5.1.1.13]
